# Trim21
Organism: Rattus norvegicus (translated from human by orthology)
Identifier: D4ACF2

Regulation collected from pathway and interaction resources:
1. Signalling regulators without a cited paper, each activates Trim21: Map2k7 [Wang]
2. Esr1 induces transcription of Trim21 [ExTRI, NTNU.Curated; PMID 24449583]
3. Nfkb1 induces transcription of Trim21 [ARACNe-GTEx, TRRUST, DoRothEA confidence D; PMID 23391827]
4. Rela induces transcription of Trim21 [TRRUST, DoRothEA confidence D; PMID 23391827]
5. Binding partners, no direction known: A0A0G2K8F1 [HuRI, IntAct; PMID 22493164, 25416956]; Apc [SPIKE; PMID 20936779]; Cftr [HINT, IntAct; PMID 26618866, 29924966]; Grap [HuRI, IntAct; PMID 25416956, 32296183]; Irf3 [BioGRID, HINT, InnateDB; PMID 22479513, 18641315, 19265157]; Nif3l1 [HPRD, SPIKE; PMID 16189514, 16713569]; Trim21 [BioGRID, HINT, HPRD, HuRI, IntAct, Lit-BM-17; PMID 15916807, 11331580, 16297862, 16403452, 17156811, 18022694, 21045130, 22829933, 29667579, 31160341, 31582740, 33619271, 36807144, 37061529, 22493164, 25416956, 32296183]; Txn2 [HuRI, IntAct; PMID 25416956, 32296183]; Ubc [BioGRID, HINT; PMID 23455675, 18022694, 21045130, 31582740, 36807144]; Usp4 [BioGRID, HINT, HPRD, Lit-BM-17; PMID 11461834, 16403452, 16472766, 23105109]; Ywhag [DOMINO, SPIKE; PMID 15324660]; Ywhaz [DOMINO, HINT, HPRD, SPIKE; PMID 15324660, 29673441]